Pathway: Epithelial cell signaling in Helicobacter pylori infection - Mastomys coucha (southern multimammate mouse)
KEGG pathway mcoc05120
Organism: Mastomys coucha (southern multimammate mouse) (Eukaryotes > Animals > Mammals > Rodents)
Derived from the reference map by orthology, which does not show that the pathway is active here.
Class: Human Diseases > Infectious disease: bacterial

Interactions and regulation (reference wiring, genes placed by orthology):
Key: -> activation, -| inhibition, => induced expression, =| repressed expression, --- binding, -+- dissociation, ..> indirect effect, -/- lost interaction, ... state change.
F11r group (F11r, Jam2, Jam3, Igsf5) --- Tjp1
Adam17 -> Hbegf
Hbegf -> Egfr
116104586 [IL8] -> Cxcr2/116089225 [CXCR1]
Cxcr2/116089225 [CXCR1] ..> Adam10
Adam10 -> Hbegf
Csk -| Src/Lyn
Pak1 -> Map3k14
Pak1 ..> Map2k4 (phosphorylation)
Map3k14 -> the complex of Chuk + Ikbkg + Ikbkb (phosphorylation)
Map2k4 -> Mapk10/Mapk9/Mapk8 (phosphorylation)
Mapk10/Mapk9/Mapk8 -> Jun
Jun => 116104586 [IL8]; 116070642 [CXCL1_2_3]/116070643 [CXCL1_2_3]/116070644 [CXCL1_2_3]
Chuk phosphorylates Nfkbia
Nfkbia -+- Nfkb1/Rela
Nfkb1/Rela => Ccl5; 116070642 [CXCL1_2_3]/116070643 [CXCL1_2_3]/116070644 [CXCL1_2_3]; 116104586 [IL8]
Ikbkb phosphorylates Nfkbia
Mapk13 group (Mapk13, Mapk14, Mapk11, Mapk12) => 116104586 [IL8]; 116070642 [CXCL1_2_3]/116070643 [CXCL1_2_3]/116070644 [CXCL1_2_3]
Ptprz1 ..> Git1 (phosphorylation)
Nod1 ..> Nfkb1/Rela
Atp6v1h group (Atp6v1h, Atp6v1a, Atp6v0d1, Atp6v0d2, Atp6v1b2, Atp6v1b1, Atp6v1c2, Atp6v1c1, Atp6v1d, Atp6v1e2, Atp6v1e1, Atp6v1f, Atp6v1g3, Atp6v1g2, Atp6v1g1, Atp6v0e1, Atp6v0e2, Atp6v0a2, Atp6v0a1, Atp6v0a4, Tcirg1, Atp6v0c, Atp6v0b, Atp6ap1) is linked to H+ (relation type not given)

Genes:
Plcg1 (116091317): 1-phosphatidylinositol 4,5-bisphosphate phosphodiesterase gamma-1 isoform X1 [K01116; EC 3.1.4.11]
Atp6v1h (116088138): V-type proton ATPase subunit H isoform X1 [K02144]
Atp6v1a (116085932): V-type proton ATPase catalytic subunit A [K02145; EC 7.1.2.2]
Atp6v0d1 (116070056): V-type proton ATPase subunit d 1 [K02146]
Atp6v0d2 (116088998): V-type proton ATPase subunit d 2 [K02146]
Atp6v1b2 (116069414): V-type proton ATPase subunit B, brain isoform [K02147]
Atp6v1b1 (116099943): V-type proton ATPase subunit B, kidney isoform [K02147]
Atp6v1c2 (116080803): V-type proton ATPase subunit C 2 isoform X1 [K02148]
Atp6v1c1 (116081555): V-type proton ATPase subunit C 1 [K02148]
Atp6v1d (116080061): V-type proton ATPase subunit D [K02149]
Atp6v1e2 (116079860): V-type proton ATPase subunit E 2 [K02150]
Atp6v1e1 (116099516): V-type proton ATPase subunit E 1 [K02150]
Atp6v1f (116098665): V-type proton ATPase subunit F [K02151]
Atp6v1g3 (116070370): V-type proton ATPase subunit G 3 [K02152]
Atp6v1g2 (116074659): V-type proton ATPase subunit G 2 [K02152]
Atp6v1g1 (116096127): V-type proton ATPase subunit G 1 [K02152]
Atp6v0e1 (116077943): V-type proton ATPase subunit e 1 isoform X1 [K02153]
Atp6v0e2 (116098857): V-type proton ATPase subunit e 2 isoform X1 [K02153]
Atp6v0a2 (116068441): V-type proton ATPase 116 kDa subunit a [K02154]
Atp6v0a1 (116079228): V-type proton ATPase 116 kDa subunit a isoform X1 [K02154]
Atp6v0a4 (116098742): V-type proton ATPase 116 kDa subunit a isoform X1 [K02154]
Tcirg1 (116103300): V-type proton ATPase 116 kDa subunit a isoform X1 [K02154]
Atp6v0c (116078194): V-type proton ATPase 16 kDa proteolipid subunit [K02155]
Casp3 (116069240): caspase-3 [K02187; EC 3.4.22.56]
Nfkb1 (116093825): nuclear factor NF-kappa-B p105 subunit isoform X1 [K02580]
Atp6v0b (116096509): V-type proton ATPase 21 kDa proteolipid subunit isoform X1 [K03661]
Atp6ap1 (116075967): V-type proton ATPase subunit S1 [K03662]
116089225: C-X-C chemokine receptor type 1 [K04175]
Egfr (116071392): epidermal growth factor receptor [K04361; EC 2.7.10.1]
Rac1 (116068714): ras-related C3 botulinum toxin substrate 1 [K04392]
Cdc42 (116096877): cell division control protein 42 homolog isoform X1 [K04393]
Pak1 (116102599): serine/threonine-protein kinase PAK 1 [K04409; EC 2.7.11.1]
Map2k4 (116079018): dual specificity mitogen-activated protein kinase kinase 4 isoform X1 [K04430; EC 2.7.12.2]
Mapk10 (116067982): mitogen-activated protein kinase 10 isoform X1 [K04440; EC 2.7.11.24]
Mapk9 (116076765): mitogen-activated protein kinase 9 isoform X1 [K04440; EC 2.7.11.24]
Mapk8 (116085336): mitogen-activated protein kinase 8 isoform X1 [K04440; EC 2.7.11.24]
Mapk13 (116075101): mitogen-activated protein kinase 13 [K04441; EC 2.7.11.24]
Mapk14 (116075516): mitogen-activated protein kinase 14 isoform X1 [K04441; EC 2.7.11.24]
Mapk11 (116077765): mitogen-activated protein kinase 11 isoform X1 [K04441; EC 2.7.11.24]
Mapk12 (116077791): mitogen-activated protein kinase 12 isoform X1 [K04441; EC 2.7.11.24]
Jun (116096245): transcription factor AP-1 [K04448]
Map3k14 (116079161): mitogen-activated protein kinase kinase kinase 14 [K04466; EC 2.7.11.25]
Chuk (116103881): inhibitor of nuclear factor kappa-B kinase subunit alpha isoform X1 [K04467; EC 2.7.11.10]
Nfkbia (116080443): NF-kappa-B inhibitor alpha [K04734]
Rela (116103403): transcription factor p65 isoform X1 [K04735]
Cxcr2 (116089224): C-X-C chemokine receptor type 2 [K05050]
Met (116098601): hepatocyte growth factor receptor isoform X1 [K05099; EC 2.7.10.1]
116070642: C-X-C motif chemokine 1/2/3 [K05505]
116070643: C-X-C motif chemokine 1/2/3 [K05505]
116070644: C-X-C motif chemokine 1/2/3 [K05505]
Tjp1 (116102342): tight junction protein ZO-1 isoform X1 [K05701]
Src (116091289): proto-oncogene tyrosine-protein kinase Src isoform X1 [K05704; EC 2.7.10.2]
Csk (116071967): tyrosine-protein kinase CSK [K05728; EC 2.7.10.4]
Git1 (116077327): ARF GTPase-activating protein GIT1 isoform X1 [K05737]
Lyn (116088122): tyrosine-protein kinase Lyn isoform X1 [K05854; EC 2.7.10.2]
Plcg2 (116070251): 1-phosphatidylinositol 4,5-bisphosphate phosphodiesterase gamma-2 isoform X1 [K05859; EC 3.1.4.11]
Adam17 (116080989): disintegrin and metalloproteinase domain-containing protein 17 [K06059; EC 3.4.24.86]
F11r (116103490): junctional adhesion molecule A [K06089]
Adam10 (116073842): disintegrin and metalloproteinase domain-containing protein 10 [K06704; EC 3.4.24.81]
Jam2 (116086082): junctional adhesion molecule B [K06735]
Jam3 (116072206): junctional adhesion molecule C isoform X1 [K06785]
Igsf5 (116086630): immunoglobulin superfamily member 5 isoform X1 [K06786]
Ikbkb (116069014): inhibitor of nuclear factor kappa-B kinase subunit beta [K07209; EC 2.7.11.10]
Ikbkg (116086280): NF-kappa-B essential modulator isoform X1 [K07210]
Ptpn11 (116068338): tyrosine-protein phosphatase non-receptor type 11 isoform X1 [K07293; EC 3.1.3.48]
Ptprz1 (116098624): receptor-type tyrosine-protein phosphatase zeta isoform X1 [K08114; EC 3.1.3.48]
Hbegf (116087013): proheparin-binding EGF-like growth factor [K08523]
Nod1 (116098952): nucleotide-binding oligomerization domain-containing protein 1 isoform X1 [K08727]
116104586: interleukin 8 [K10030]
Ccl5 (116077650): C-C motif chemokine 5 [K12499]
